# Chorismate Biosynthesis (SMP0399537, PW410528)

Organism: Tatumella ptyseos ATCC 33301
Category: Metabolite Pathway / Metabolic
Propagated by homology from SMP0000836

## Description
Chorismate is an intermediate in tyrosine, phenylalanine and tryptophan synthesis and a precursor for folic acid, ubiquinone, enterochelin and menaquinone. Three enzymes catalyze the first step in chorismate biosynthesis. Synthesis may be reduced by feedback inhibition of tyrosine, phenylalanine and tryptophan to the enzymes. The biosynthesis of chorismate starts with D-Erythrose-4-phosphate getting transformed into 3-deoxy-D-arabino-heptulosonate-7-phosphate through a phospho-2-dehydro-3-deoxyheptonate aldolase. This is followed by a 3-dehydroquinate synthase converting the 3-deoxy-D-arabino-heptulosonate-7-phosphate into a 3-dehydroquinate which in turn is conveted to 3-dehydroshikimate through a 3-dehydroquinate dehydratase. At this point 3-dehydroshikimate can be turned into Shikimic acid through 2 different reactions involving Quinate/shikimate dehydrogenase and shikimate dehydrogenase 2. Shikimic acid is phosphorylated by Shikimate kinase 2 into shikimate 3-phosphate. Shikimate 3- phophate and a phosphoenolpyruvic acid are then joined through a 3-phosphoshikimate 1-carboxyvinyltransferase to produce a 5-enoylpyruvyl-shikimate 3-phosphate while releasing a phosphate. This in turn produces our final product Chorismate through a chorismate synthase.

## Compounds and other labels in the diagram
3-Dehydroquinate; 3-dehydroshikimate; 3-deoxy-D-arabino-heptulosonate-7-phosphate; 5-enolpyruvyl-shikimate 3-phosphate; Chorismate; D-Erythrose 4-phosphate; Elongation; NADP; NADPH; Phosphate; Phosphoenolpyruvic acid; Quinate; shikimate 3-phosphate; Shikimic acid